Acetobacterium wieringae
========================

Carbohydrate-active enzymes of this genome, by CAZy family (locus or protein name [GenBank protein]).
Taxonomy ID: 52694
Lineage: cellular organisms; Bacteria; Bacillati; Bacillota; Clostridia; Eubacteriales; Eubacteriaceae; Acetobacterium
Glycoside Hydrolases (GH) in 7 proteins; GlycosylTransferases (GT) in 25 proteins; Carbohydrate Esterases (CE) in 1 proteins; Carbohydrate-Binding Modules (CBM) in 6 proteins

GH3 (1): OU988_07530 [XQR04197.1]
GH25 (1): OU988_12945 [XQR01605.1]
GH77 (1): OU988_12045 (MalQ) [XQR01433.1]
GH126 (1): OU988_13355 [XQR01683.1]
GHnc (1): OU988_01225 [XQR03042.1]
GT1 (1): OU988_14225 [XQR01849.1]
GT2 (11): OU988_02310 [XQR03240.1]; OU988_13375 [XQR01687.1]; OU988_11210 [XQR04647.1]; OU988_01260 [XQR03049.1]; OU988_01325 [XQR03061.1]; OU988_02295 [XQR03237.1]; OU988_01240 [XQR03045.1]; OU988_01245 [XQR03046.1]; OU988_17630 [XQR02496.1]; OU988_01265 [XQR03050.1]; OU988_06780 [XQR04051.1]
GT2+GT2 (1): OU988_01220 [XQR03041.1]
GT4 (4): OU988_11225 [XQR01278.1]; OU988_11255 [XQR01284.1]; OU988_10835 [XQR01202.1]; OU988_11230 [XQR01279.1]
GT5 (1): OU988_01740 (GlgA) [XQR03131.1]
GT28 (3): OU988_09300 [XQR04534.1]; OU988_07740 [XQR04239.1]; OU988_15195 (MurG) [XQR02035.1]
GT35 (2): OU988_01730 [XQR03129.1]; OU988_01755 [XQR03134.1]
GT51 (1): OU988_11740 [XQR01375.1]
GT119 (1): OU988_15200 (FtsW) [XQR02036.1]
CE4 (1): OU988_16330 [XQR02253.1]
CBM34+GH13 (1): OU988_01735 [XQR03130.1]
CBM48+GH13 (1): OU988_01760 (GlgB) [XQR03135.1]
CBM54 (4): OU988_04605 [XQR03654.1]; OU988_04310 [XQR03600.1]; OU988_02020 [XQR03185.1]; OU988_10490 [XQR01134.1]